Organism: Citrus sinensis
Source: SweetorangeCyc enzyme list, placed on PMN pathways by enzyme name (computationally predicted pathway/genome database)

Reaction steps:
1. glycerone phosphate + NAD(P)H + H+ => sn-glycerol 3-phosphate + NAD(P)+ (EC 1.1.1.94)
   no enzyme is linked to this step in the database
2. an acyl-CoA + sn-glycerol 3-phosphate => a 2-lysophosphatidate + coenzyme A (EC 2.3.1.15)
   enzyme: acyl-CoA:sn-glycerol-3-phosphate 1-O-acyltransferase, encoded by ORANGE1.1G017205M.G, ORANGE1.1G033699M.G, ORANGE1.1G035573M.G, ORANGE1.1G036021M.G, ORANGE1.1G042288M.G, ORANGE1.1G043920M.G, ORANGE1.1G010860M.G, ORANGE1.1G009120M.G, ORANGE1.1G042170M.G, ORANGE1.1G038704M.G, ORANGE1.1G009762M.G, ORANGE1.1G018906M.G
3. an acyl-CoA + a 2-lysophosphatidate => a phosphatidate + coenzyme A (EC 2.3.1.51)
   enzyme: acyl-CoA:1-acyl-sn-glycerol-3-phosphate 2-O-acyltransferase, encoded by ORANGE1.1G016254M.G, ORANGE1.1G016832M.G, ORANGE1.1G015328M.G, ORANGE1.1G037958M.G, ORANGE1.1G021485M.G, ORANGE1.1G018977M.G
4. CTP + a phosphatidate + H+ => a CDP-diacylglycerol + diphosphate (EC 2.7.7.41)
   enzyme: CTP:phosphatidate cytidyltransferase, encoded by ORANGE1.1G015272M.G, ORANGE1.1G037930M.G, ORANGE1.1G014818M.G
5. a CDP-diacylglycerol + sn-glycerol 3-phosphate => CMP + a phosphatidylglycerophosphate + H+ (EC 2.7.8.5)
   enzyme: phosphatidylglycerophosphate synthase, encoded by ORANGE1.1G018312M.G
6. a phosphatidylglycerophosphate + H2O => a phosphatidylglycerol + phosphate (EC 3.1.3.27)
   enzyme: phosphatidylglycerophosphatase, encoded by ORANGE1.1G017982M.G

Genes (23): ORANGE1.1G017205M.G, ORANGE1.1G033699M.G, ORANGE1.1G035573M.G, ORANGE1.1G036021M.G, ORANGE1.1G042288M.G, ORANGE1.1G043920M.G, ORANGE1.1G010860M.G, ORANGE1.1G009120M.G, ORANGE1.1G042170M.G, ORANGE1.1G038704M.G, ORANGE1.1G009762M.G, ORANGE1.1G018906M.G, ORANGE1.1G016254M.G, ORANGE1.1G016832M.G, ORANGE1.1G015328M.G, ORANGE1.1G037958M.G, ORANGE1.1G021485M.G, ORANGE1.1G018977M.G, ORANGE1.1G015272M.G, ORANGE1.1G037930M.G, ORANGE1.1G014818M.G, ORANGE1.1G018312M.G, ORANGE1.1G017982M.G

This is the pathway phosphatidylglycerol biosynthesis II (non-plastidic)

Identifier: PWY4FS-8
Pathway class: Phosphatidylglycerol Biosynthesis
Sub-pathways: CDP-diacylglycerol biosynthesis I
Evidence in the reference record: computational

Summary (from the reference record of this pathway):
The biosynthesis of phosphatidylglycerol occurs at three subcellular locations, chloroplast, mitochondrion and ER. The chloroplastidic pathway (phosphatidylglycerol biosynthesis I (plastidic)) utilizes acyl-ACP as the acyl-donor [PMID 16774646], whereas the non-chloroplastidic pathway (depicted here) uses acyl-CoA as the acyl-donor.
